Organism: Coxiella burnetii Dugway 5J108-111, genome GCF_000017105.1 (Gammaproteobacteria); 6 of 11 orthologous groups of one pathway present.

- SsnA, Cytosine deaminase (COG0402; EC 3.5.4.1): CBUD_RS07705 (WP_010957634.1, 484 aa)
  cytosine + H2O + H(+) = uracil + NH4(+)
- Udk, Uridine kinase (COG0572; EC 2.7.1.48): CBUD_RS04690 (WP_005768807.1, 215 aa)
  (1) uridine + ATP = UMP + ADP + H(+). (2) cytidine + ATP = CMP + ADP + H(+)
- NrdB, Ribonucleotide reductase beta subunit (COG0208; EC 1.17.4.1): CBUD_RS02205 (WP_010958298.1, 401 aa)
  a 2'-deoxyribonucleoside 5'-diphosphate + [thioredoxin]-disulfide + H2O = a ribonucleoside 5'-diphosphate + [thioredoxin]-dithiol
- NrdA, Ribonucleotide reductase alpha subunit (COG0209; EC 1.17.4.1): CBUD_RS02210 (WP_005772083.1, 941 aa)
  a 2'-deoxyribonucleoside 5'-diphosphate + [thioredoxin]-disulfide + H2O = a ribonucleoside 5'-diphosphate + [thioredoxin]-dithiol
- Tdk, Thymidine kinase (COG1435; EC 2.7.1.21): CBUD_RS10775 (WP_011997460.1, 196 aa)
  thymidine + ATP = dTMP + ADP + H(+)
- Udp, Uridine phosphorylase (COG2820; EC 2.4.2.3): CBUD_RS03755 (WP_005772902.1, 282 aa)
  uridine + phosphate = alpha-D-ribose 1-phosphate + uracil
Not found in this genome: Cdd (COG0295), Upp (COG0035), PyrR (COG2065), DeoA (COG0213), URH1 (COG1957)

Pathway or system: Pyrimidine salvage.
